Type II secretion/Type IV pili in Catalinimonas niigatensis NBRC 109829

Genome GCF_030506285.1 (Bacteroidota); 2 of 27 orthologous groups present.

- PilF, Type IV pilus assembly pilotin PilF, contains TPR repeats (COG3063): PZB72_RS02930 (WP_302253852.1, 646 aa), PZB72_RS04335 (WP_302254192.1, 754 aa), PZB72_RS07765 (WP_302255187.1, 1378 aa), PZB72_RS10675 (WP_302256073.1, 872 aa), PZB72_RS11815 (WP_302256300.1, 234 aa), PZB72_RS11895 (WP_302256315.1, 209 aa), PZB72_RS12950 (WP_302256515.1, 644 aa), PZB72_RS15245 (WP_302248930.1, 234 aa), PZB72_RS15740 (WP_302249034.1, 614 aa), PZB72_RS21315 (WP_302250498.1, 1124 aa), PZB72_RS22345 (WP_302250857.1, 582 aa), PZB72_RS24025 (WP_302251375.1, 1080 aa), PZB72_RS24050 (WP_302251381.1, 730 aa), PZB72_RS25250 (WP_302251796.1, 601 aa)
- PilJ, PilJ domain of type IV pilus chemoreceptor PilJ (COG6004): PZB72_RS10830 (WP_302256110.1, 613 aa), PZB72_RS26950 (WP_302252415.1, 624 aa)
Not found in this genome: EpsS (COG6003), FimT (COG4970), GspC (COG3031), GspD (COG1450), GspE (COG2804), GspF (COG1459), GspL (COG4972), GspM (COG3166), GspN (COG6001), GspO (COG1989), GspO (COG2165), GspS (COG6002), ComE (COG4796), PulJ (COG4795), PilO (COG3167), FimV (COG3170), PilA (COG4969), PilE (COG4968), PilT (COG2805), PilV (COG4967), PilW (COG4966), PilX (COG4726), PilY1 (COG3419), PilX2 (COG6006), PilY2 (COG6005)
